Reactions with no subsystem in Saccharomyces eubayanus (part 8 of 19)
Subsystem of ecModel_batch_curated (Yeast-Species-GEMs, ec_Saccharomyces_eubayanus_GEM), a genome-scale metabolic model of Saccharomyces eubayanus. It holds 3516 reactions and 650 genes.

reaction | equation | compartment | EC | gene rule | PMID
IPC synthase (PI (1-16:0, 2-18:1) ceramide-3 (C26)) | ceramide-3 (C26) [Golgi] + 1-phosphatidyl-1D-myo-inositol (1-16:0, 2-18:1) [Golgi membrane] -> inositol-P-ceramide C (C26) [Golgi] + diglyceride (1-16:0, 2-18:1) [Golgi membrane] | several | 2.-.-.- | A0A0L8RPH3_SACEU and A0A0L8RFW3_SACEU | -
IPC synthase (PI (1-16:1, 2-18:1) ceramide-3 (C26)) | ceramide-3 (C26) [Golgi] + 1-phosphatidyl-1D-myo-inositol (1-16:1, 2-18:1) [Golgi membrane] -> inositol-P-ceramide C (C26) [Golgi] + diglyceride (1-16:1, 2-18:1) [Golgi membrane] | several | 2.-.-.- | A0A0L8RPH3_SACEU and A0A0L8RFW3_SACEU | -
IPC synthase (PI (1-18:0, 2-18:1) ceramide-3 (C26)) | ceramide-3 (C26) [Golgi] + 1-phosphatidyl-1D-myo-inositol (1-18:0, 2-18:1) [Golgi membrane] -> inositol-P-ceramide C (C26) [Golgi] + diglyceride (1-18:0, 2-18:1) [Golgi membrane] | several | 2.-.-.- | A0A0L8RPH3_SACEU and A0A0L8RFW3_SACEU | -
IPC synthase (PI (1-18:1, 2-18:1) ceramide-3 (C26)) | ceramide-3 (C26) [Golgi] + 1-phosphatidyl-1D-myo-inositol (1-18:1, 2-18:1) [Golgi membrane] -> inositol-P-ceramide C (C26) [Golgi] + diglyceride (1-18:1, 2-18:1) [Golgi membrane] | several | 2.-.-.- | A0A0L8RPH3_SACEU and A0A0L8RFW3_SACEU | -
ceramide-3 (C26) [Golgi] SLIME rxn | ceramide-3 (C26) [Golgi] -> 0.712194 ceramide backbone [Golgi] + 0.284483 C18:0 chain [cytoplasm] + 0.396698 C26:0 chain [cytoplasm] | several | - | - | -
ceramide-3 (Phytosphingosine:n-C26:0OH) transport (reversible) | ceramide-3 (C26) [Golgi] -> ceramide-3 (C26) [endoplasmic reticulum] | several | - | - | -
ceramide-4 synthase (26C) (No1) | ceramide-3 (C26) [endoplasmic reticulum] + H+ [endoplasmic reticulum] + NADPH [endoplasmic reticulum] + oxygen [endoplasmic reticulum] + 3.0864e-07 prot_A0A0L8REF7 [cytoplasm] -> ceramide-4 (C26) [endoplasmic reticulum] + H2O [endoplasmic reticulum] + NADP(+) [endoplasmic reticulum] | several | - | A0A0L8REF7_SACEU | -
ceramide transport (reversible) | ceramide-4 (C26) [endoplasmic reticulum] -> ceramide-4 (C26) [Golgi] | several | - | - | -
IPC synthase (PI (1-16:0, 2-16:1) ceramide-4 (C26)) | ceramide-4 (C26) [Golgi] + 1-phosphatidyl-1D-myo-inositol (1-16:0, 2-16:1) [Golgi membrane] -> inositol-P-ceramide D (C26) [Golgi] + diglyceride (1-16:0, 2-16:1) [Golgi membrane] | several | 2.-.-.- | A0A0L8RPH3_SACEU and A0A0L8RFW3_SACEU | -
inositol-P-ceramide D (C26) [Golgi] SLIME rxn | inositol-P-ceramide D (C26) [Golgi] -> 0.970316 inositol-P-ceramide backbone [Golgi] + 0.284483 C18:0 chain [cytoplasm] + 0.396698 C26:0 chain [cytoplasm] | several | - | - | -
IPC transport | inositol-P-ceramide D (C26) [Golgi] -> inositol-P-ceramide D (C26) [endoplasmic reticulum] | several | - | - | -
IPC transport (reversible) | inositol-P-ceramide D (C26) [endoplasmic reticulum] -> inositol-P-ceramide D (C26) [Golgi] | several | - | - | -
IPC synthase (PI (1-16:1, 2-16:1) ceramide-4 (C26)) | ceramide-4 (C26) [Golgi] + 1-phosphatidyl-1D-myo-inositol (1-16:1, 2-16:1) [Golgi membrane] -> inositol-P-ceramide D (C26) [Golgi] + diglyceride (1-16:1, 2-16:1) [Golgi membrane] | several | 2.-.-.- | A0A0L8RPH3_SACEU and A0A0L8RFW3_SACEU | -
IPC synthase (PI (1-18:0, 2-16:1) ceramide-4 (C26)) | ceramide-4 (C26) [Golgi] + 1-phosphatidyl-1D-myo-inositol (1-18:0, 2-16:1) [Golgi membrane] -> inositol-P-ceramide D (C26) [Golgi] + diglyceride (1-18:0, 2-16:1) [Golgi membrane] | several | 2.-.-.- | A0A0L8RPH3_SACEU and A0A0L8RFW3_SACEU | -
IPC synthase (PI (1-18:1, 2-16:1) ceramide-4 (C26)) | ceramide-4 (C26) [Golgi] + 1-phosphatidyl-1D-myo-inositol (1-18:1, 2-16:1) [Golgi membrane] -> inositol-P-ceramide D (C26) [Golgi] + diglyceride (1-18:1, 2-16:1) [Golgi membrane] | several | 2.-.-.- | A0A0L8RPH3_SACEU and A0A0L8RFW3_SACEU | -
IPC synthase (PI (1-16:0, 2-18:1) ceramide-4 (C26)) | ceramide-4 (C26) [Golgi] + 1-phosphatidyl-1D-myo-inositol (1-16:0, 2-18:1) [Golgi membrane] -> inositol-P-ceramide D (C26) [Golgi] + diglyceride (1-16:0, 2-18:1) [Golgi membrane] | several | 2.-.-.- | A0A0L8RPH3_SACEU and A0A0L8RFW3_SACEU | -
IPC synthase (PI (1-16:1, 2-18:1) ceramide-4 (C26)) | ceramide-4 (C26) [Golgi] + 1-phosphatidyl-1D-myo-inositol (1-16:1, 2-18:1) [Golgi membrane] -> inositol-P-ceramide D (C26) [Golgi] + diglyceride (1-16:1, 2-18:1) [Golgi membrane] | several | 2.-.-.- | A0A0L8RPH3_SACEU and A0A0L8RFW3_SACEU | -
IPC synthase (PI (1-18:0, 2-18:1) ceramide-4 (C26)) | ceramide-4 (C26) [Golgi] + 1-phosphatidyl-1D-myo-inositol (1-18:0, 2-18:1) [Golgi membrane] -> inositol-P-ceramide D (C26) [Golgi] + diglyceride (1-18:0, 2-18:1) [Golgi membrane] | several | 2.-.-.- | A0A0L8RPH3_SACEU and A0A0L8RFW3_SACEU | -
IPC synthase (PI (1-18:1, 2-18:1) ceramide-4 (C26)) | ceramide-4 (C26) [Golgi] + 1-phosphatidyl-1D-myo-inositol (1-18:1, 2-18:1) [Golgi membrane] -> inositol-P-ceramide D (C26) [Golgi] + diglyceride (1-18:1, 2-18:1) [Golgi membrane] | several | 2.-.-.- | A0A0L8RPH3_SACEU and A0A0L8RFW3_SACEU | -
ceramide transport | ceramide-4 (C26) [Golgi] -> ceramide-4 (C26) [endoplasmic reticulum] | several | - | - | -
ceramide-4 (C26) [Golgi] SLIME rxn | ceramide-4 (C26) [Golgi] -> 0.728194 ceramide backbone [Golgi] + 0.284483 C18:0 chain [cytoplasm] + 0.396698 C26:0 chain [cytoplasm] | several | - | - | -
draw_prot_A0A0L8REI8 | 53.9534 prot_pool -> prot_A0A0L8REI8 | cytoplasm | - | A0A0L8REI8_SACEU | -
draw_prot_A0A0L8REJ8 | 19.5419 prot_pool -> prot_A0A0L8REJ8 | cytoplasm | - | A0A0L8REJ8_SACEU | -
draw_prot_A0A0L8REL5 | 207.222 prot_pool -> prot_A0A0L8REL5 | cytoplasm | - | A0A0L8REL5_SACEU | -
draw_prot_A0A0L8REN1 | 29.8771 prot_pool -> prot_A0A0L8REN1 | cytoplasm | - | A0A0L8REN1_SACEU | -
draw_prot_A0A0L8REN9 | 33.6639 prot_pool -> prot_A0A0L8REN9 | cytoplasm | - | A0A0L8REN9_SACEU | -
draw_prot_A0A0L8RER0 | 51.0216 prot_pool -> prot_A0A0L8RER0 | cytoplasm | - | A0A0L8RER0_SACEU | -
draw_prot_A0A0L8RER2 | 69.6238 prot_pool -> prot_A0A0L8RER2 | cytoplasm | - | A0A0L8RER2_SACEU | -
draw_prot_A0A0L8RER5 | 37.3917 prot_pool -> prot_A0A0L8RER5 | cytoplasm | - | A0A0L8RER5_SACEU | -
draw_prot_A0A0L8RES8 | 134.668 prot_pool -> prot_A0A0L8RES8 | cytoplasm | - | A0A0L8RES8_SACEU | -
draw_prot_A0A0L8REU9 | 37.6049 prot_pool -> prot_A0A0L8REU9 | cytoplasm | - | A0A0L8REU9_SACEU | -
draw_prot_A0A0L8REV7 | 13.9025 prot_pool -> prot_A0A0L8REV7 | cytoplasm | - | A0A0L8REV7_SACEU | -
draw_prot_A0A0L8REV9 | 51.1921 prot_pool -> prot_A0A0L8REV9 | cytoplasm | - | A0A0L8REV9_SACEU | -
draw_prot_A0A0L8REW0 | 29.2869 prot_pool -> prot_A0A0L8REW0 | cytoplasm | - | A0A0L8REW0_SACEU | -
draw_prot_A0A0L8REX4 | 11.1908 prot_pool -> prot_A0A0L8REX4 | cytoplasm | - | A0A0L8REX4_SACEU | -
draw_prot_A0A0L8REX6 | 85.2951 prot_pool -> prot_A0A0L8REX6 | cytoplasm | - | A0A0L8REX6_SACEU | -
draw_prot_A0A0L8REY7 | 52.2526 prot_pool -> prot_A0A0L8REY7 | cytoplasm | - | A0A0L8REY7_SACEU | -
draw_prot_A0A0L8RF21 | 39.6369 prot_pool -> prot_A0A0L8RF21 | cytoplasm | - | A0A0L8RF21_SACEU | -
draw_prot_A0A0L8RF31 | 19.1083 prot_pool -> prot_A0A0L8RF31 | cytoplasm | - | A0A0L8RF31_SACEU | -
draw_prot_A0A0L8RF41 | 32.1126 prot_pool -> prot_A0A0L8RF41 | cytoplasm | - | A0A0L8RF41_SACEU | -
draw_prot_A0A0L8RF56 | 129.728 prot_pool -> prot_A0A0L8RF56 | cytoplasm | - | A0A0L8RF56_SACEU | -
5PP-IP5 pyrophosphorylation to 4,5-PP2-IP4 (No1) | 5-diphospho-1D-myo-inositol pentakisphosphate + 2 H+ + phosphate + 7.3099e-06 prot_A0A0L8RF56 -> 4,5-bis(diphospho)-1D-myo-inositol tetrakisphosphate + H2O | cytoplasm | - | A0A0L8RF56_SACEU | -
5PP-IP5 pyrophosphorylation to 4,5-PP2-IP4 (reversible) (No1) | 4,5-bis(diphospho)-1D-myo-inositol tetrakisphosphate + H2O + 7.3099e-06 prot_A0A0L8RF56 -> 5-diphospho-1D-myo-inositol pentakisphosphate + 2 H+ + phosphate | cytoplasm | - | A0A0L8RF56_SACEU | -
5-diphosphoinositol-1,2,3,4,6-pentakisphosphate diphosphohydrolase | 5-diphospho-1D-myo-inositol pentakisphosphate + H2O -> 2 H+ + myo-inositol hexakisphosphate + phosphate | cytoplasm | 3.6.1.52, 3.6.1.60 | A0A0L8RBV3_SACEU | -
5PP-IP5 pyrophosphorylation to 5,6-PP2-IP4 (No1) | 5-diphospho-1D-myo-inositol pentakisphosphate + 2 H+ + phosphate + 7.3099e-06 prot_A0A0L8RF56 -> 5,6-bis(diphospho)-1D-myo-inositol tetrakisphosphate + H2O | cytoplasm | - | A0A0L8RF56_SACEU | -
diphosphoinositol-1,3,4,6-tetrakisphosphate diphosphohydrolase | 5,6-bis(diphospho)-1D-myo-inositol tetrakisphosphate + 3 H2O -> 6 H+ + myo-inositol 1,3,4,5,6-pentakisphosphate + 3 phosphate | cytoplasm | 3.6.1.52, 3.6.1.60 | A0A0L8RBV3_SACEU | -
1D-myo-inositol 1,3,4,5,6-pentakisphosphate diffusion | myo-inositol 1,3,4,5,6-pentakisphosphate [cytoplasm] -> myo-inositol 1,3,4,5,6-pentakisphosphate [nucleus] | several | - | - | -
1D-myo-inositol 1,3,4,5,6-pentakisphosphate diffusion (reversible) | myo-inositol 1,3,4,5,6-pentakisphosphate [nucleus] -> myo-inositol 1,3,4,5,6-pentakisphosphate [cytoplasm] | several | - | - | -
5PP-IP5 pyrophosphorylation to 5,6-PP2-IP4 (reversible) (No1) | 5,6-bis(diphospho)-1D-myo-inositol tetrakisphosphate + H2O + 7.3099e-06 prot_A0A0L8RF56 -> 5-diphospho-1D-myo-inositol pentakisphosphate + 2 H+ + phosphate | cytoplasm | - | A0A0L8RF56_SACEU | -
draw_prot_A0A0L8RF71 | 44.3089 prot_pool -> prot_A0A0L8RF71 | cytoplasm | - | A0A0L8RF71_SACEU | -
draw_prot_A0A0L8RF76 | 75.2464 prot_pool -> prot_A0A0L8RF76 | cytoplasm | - | A0A0L8RF76_SACEU | -
draw_prot_A0A0L8RF89 | 48.999 prot_pool -> prot_A0A0L8RF89 | cytoplasm | - | A0A0L8RF89_SACEU | -
ATP:D-fructose 6-phosphotransferase (No1) | ATP + D-fructose + 4.9781e-06 prot_A0A0L8RF89 -> ADP + H+ + beta-D-Fructose 6-phosphate | cytoplasm | - | A0A0L8RF89_SACEU | -
ATP:D-fructose-6-phosphate 2-phosphotransferase | ATP + beta-D-Fructose 6-phosphate -> ADP + beta-D-fructose 2,6-bisphosphate + H+ | cytoplasm | 2.7.1.105, 3.1.3.46 | A0A0L8RJA0_SACEU | -
ATP:beta-D-glucose 6-phosphotransferase (No1) | ATP + beta-D-Glucose + 4.9781e-06 prot_A0A0L8RF89 -> ADP + H+ + beta-D-Glucose 6-phosphate | cytoplasm | - | A0A0L8RF89_SACEU | -
ATP:alpha-D-glucose 6-phosphotransferase (No1) | ATP + alpha-D-Glucose + 4.9781e-06 prot_A0A0L8RF89 -> ADP + H+ + alpha-D-Glucose 6-phosphate | cytoplasm | - | A0A0L8RF89_SACEU | -
ATP:D-glucosamine 6-phosphotransferase (No1) | ATP + D-Glucosamine + 4.9781e-06 prot_A0A0L8RF89 -> ADP + alpha-D-glucosamine 6-phosphate + H+ | cytoplasm | - | A0A0L8RF89_SACEU | -
glucosamine-6-phosphate deaminase | alpha-D-glucosamine 6-phosphate + H2O -> ammonium + D-fructose 6-phosphate | cytoplasm | - | - | -
D-tagatose 6-phosphate 4-epimerase (reversible) | D-fructose 6-phosphate -> D-tagatofuranose 6-phosphate | cytoplasm | - | - | -
D-tagatose 6-phosphate 4-epimerase | D-tagatofuranose 6-phosphate -> D-fructose 6-phosphate | cytoplasm | - | - | -
D-glucosamine 6-phosphate uniport (reversible) | alpha-D-glucosamine 6-phosphate [cytoplasm] -> alpha-D-glucosamine 6-phosphate [extracellular] | several | - | - | -
D-glucosamine 6-phosphate uniport | alpha-D-glucosamine 6-phosphate [extracellular] -> alpha-D-glucosamine 6-phosphate [cytoplasm] | several | - | - | -
ATP:D-fructose 6-phosphotransferase (No1) | ATP + beta-D-Fructose + 4.9781e-06 prot_A0A0L8RF89 -> ADP + H+ + beta-D-Fructose 6-phosphate | cytoplasm | - | A0A0L8RF89_SACEU | -
draw_prot_A0A0L8RFC8 | 56.5493 prot_pool -> prot_A0A0L8RFC8 | cytoplasm | - | A0A0L8RFC8_SACEU | -
draw_prot_A0A0L8RFD1 | 15.5749 prot_pool -> prot_A0A0L8RFD1 | cytoplasm | - | A0A0L8RFD1_SACEU | -
draw_prot_A0A0L8RFD2 | 46.1325 prot_pool -> prot_A0A0L8RFD2 | cytoplasm | - | A0A0L8RFD2_SACEU | -
draw_prot_A0A0L8RFE2 | 114.904 prot_pool -> prot_A0A0L8RFE2 | cytoplasm | - | A0A0L8RFE2_SACEU | -
draw_prot_A0A0L8RFE4 | 228.147 prot_pool -> prot_A0A0L8RFE4 | cytoplasm | - | A0A0L8RFE4_SACEU | -
draw_prot_A0A0L8RFH9 | 27.4681 prot_pool -> prot_A0A0L8RFH9 | cytoplasm | - | A0A0L8RFH9_SACEU | -
draw_prot_A0A0L8RFI2 | 48.9022 prot_pool -> prot_A0A0L8RFI2 | cytoplasm | - | A0A0L8RFI2_SACEU | -
draw_prot_A0A0L8RFI9 | 22.0597 prot_pool -> prot_A0A0L8RFI9 | cytoplasm | - | A0A0L8RFI9_SACEU | -
draw_prot_A0A0L8RFK3 | 45.3772 prot_pool -> prot_A0A0L8RFK3 | cytoplasm | - | A0A0L8RFK3_SACEU | -
draw_prot_A0A0L8RFL2 | 26.061 prot_pool -> prot_A0A0L8RFL2 | cytoplasm | - | A0A0L8RFL2_SACEU | -
Cytochrome c apocytochrome-c-lyase (No2) | pmet_r_4152 [mitochondrion] + 4.1459e-08 prot_A0A0L8RFL2 [cytoplasm] -> ferroheme b [mitochondrion] + Apocytochrome c [mitochondrion] | several | - | A0A0L8RFL2_SACEU | -
Cytochrome c apocytochrome-c-lyase (reversible) (arm) | ferroheme b + Apocytochrome c -> pmet_r_4152_REV | mitochondrion | - | A0A0L8RPE6_SACEU or A0A0L8RFL2_SACEU | -
Cytochrome c apocytochrome-c-lyase (reversible) (No1) | 4.1459e-08 prot_A0A0L8RPE6 [cytoplasm] + pmet_r_4152_REV [mitochondrion] -> Cytochrome c [mitochondrion] | several | - | A0A0L8RPE6_SACEU | -
Cytochrome c apocytochrome-c-lyase (arm) | Cytochrome c -> pmet_r_4152 | mitochondrion | - | A0A0L8RPE6_SACEU or A0A0L8RFL2_SACEU | -
Cytochrome c apocytochrome-c-lyase (No1) | pmet_r_4152 [mitochondrion] + 4.1459e-08 prot_A0A0L8RPE6 [cytoplasm] -> ferroheme b [mitochondrion] + Apocytochrome c [mitochondrion] | several | - | A0A0L8RPE6_SACEU | -
Cytochrome c apocytochrome-c-lyase (reversible) (No2) | 4.1459e-08 prot_A0A0L8RFL2 [cytoplasm] + pmet_r_4152_REV [mitochondrion] -> Cytochrome c [mitochondrion] | several | - | A0A0L8RFL2_SACEU | -
draw_prot_A0A0L8RFL6 | 51.831 prot_pool -> prot_A0A0L8RFL6 | cytoplasm | - | A0A0L8RFL6_SACEU | -
draw_prot_A0A0L8RFM6 | 36.7815 prot_pool -> prot_A0A0L8RFM6 | cytoplasm | - | A0A0L8RFM6_SACEU | -
draw_prot_A0A0L8RFN4 | 17.1104 prot_pool -> prot_A0A0L8RFN4 | cytoplasm | - | A0A0L8RFN4_SACEU | -
draw_prot_A0A0L8RFN6 | 35.5365 prot_pool -> prot_A0A0L8RFN6 | cytoplasm | - | A0A0L8RFN6_SACEU | -
draw_prot_A0A0L8RFP0 | 34.0654 prot_pool -> prot_A0A0L8RFP0 | cytoplasm | - | A0A0L8RFP0_SACEU | -
draw_prot_A0A0L8RFS0 | 8.9506 prot_pool -> prot_A0A0L8RFS0 | cytoplasm | - | A0A0L8RFS0_SACEU | -
draw_prot_A0A0L8RFU0 | 23.0591 prot_pool -> prot_A0A0L8RFU0 | cytoplasm | - | A0A0L8RFU0_SACEU | -
draw_prot_A0A0L8RFW9 | 195.438 prot_pool -> prot_A0A0L8RFW9 | cytoplasm | - | A0A0L8RFW9_SACEU | -
draw_prot_A0A0L8RFY6 | 55.9292 prot_pool -> prot_A0A0L8RFY6 | cytoplasm | - | A0A0L8RFY6_SACEU | -
draw_prot_A0A0L8RFY9 | 34.7274 prot_pool -> prot_A0A0L8RFY9 | cytoplasm | - | A0A0L8RFY9_SACEU | -
draw_prot_A0A0L8RFZ7 | 40.3344 prot_pool -> prot_A0A0L8RFZ7 | cytoplasm | - | A0A0L8RFZ7_SACEU | -
draw_prot_A0A0L8RG03 | 19.7484 prot_pool -> prot_A0A0L8RG03 | cytoplasm | - | A0A0L8RG03_SACEU | -
draw_prot_A0A0L8RG04 | 39.61 prot_pool -> prot_A0A0L8RG04 | cytoplasm | - | A0A0L8RG04_SACEU | -
draw_prot_A0A0L8RG11 | 68.0221 prot_pool -> prot_A0A0L8RG11 | cytoplasm | - | A0A0L8RG11_SACEU | -
draw_prot_A0A0L8RG41 | 103.355 prot_pool -> prot_A0A0L8RG41 | cytoplasm | - | A0A0L8RG41_SACEU | -
draw_prot_A0A0L8RG59 | 36.4988 prot_pool -> prot_A0A0L8RG59 | cytoplasm | - | A0A0L8RG59_SACEU | -
draw_prot_A0A0L8RG69 | 85.041 prot_pool -> prot_A0A0L8RG69 | cytoplasm | - | A0A0L8RG69_SACEU | -
draw_prot_A0A0L8RG70 | 36.6238 prot_pool -> prot_A0A0L8RG70 | cytoplasm | - | A0A0L8RG70_SACEU | -
draw_prot_A0A0L8RG83 | 42.5264 prot_pool -> prot_A0A0L8RG83 | cytoplasm | - | A0A0L8RG83_SACEU | -
draw_prot_A0A0L8RGC0 | 27.5847 prot_pool -> prot_A0A0L8RGC0 | cytoplasm | - | A0A0L8RGC0_SACEU | -
draw_prot_A0A0L8RGC2 | 86.457 prot_pool -> prot_A0A0L8RGC2 | cytoplasm | - | A0A0L8RGC2_SACEU | -
draw_prot_A0A0L8RGD7 | 39.4341 prot_pool -> prot_A0A0L8RGD7 | cytoplasm | - | A0A0L8RGD7_SACEU | -
draw_prot_A0A0L8RGE7 | 55.5315 prot_pool -> prot_A0A0L8RGE7 | cytoplasm | - | A0A0L8RGE7_SACEU | -
draw_prot_A0A0L8RGI0 | 64.9143 prot_pool -> prot_A0A0L8RGI0 | cytoplasm | - | A0A0L8RGI0_SACEU | -
draw_prot_A0A0L8RGK6 | 69.2012 prot_pool -> prot_A0A0L8RGK6 | cytoplasm | - | A0A0L8RGK6_SACEU | -
draw_prot_A0A0L8RGN5 | 57.6713 prot_pool -> prot_A0A0L8RGN5 | cytoplasm | - | A0A0L8RGN5_SACEU | -
draw_prot_A0A0L8RGQ8 | 20.2927 prot_pool -> prot_A0A0L8RGQ8 | cytoplasm | - | A0A0L8RGQ8_SACEU | -
5-methylthio-5-deoxy-D-ribulose 1-phosphate dehydratase (No1) | S-methyl-5-thio-D-ribulose 1-phosphate + 1.1111e-05 prot_A0A0L8RGQ8 -> 5-(methylsulfanyl)-2,3-dioxopentyl phosphate + H2O | cytoplasm | - | A0A0L8RGQ8_SACEU | -
draw_prot_A0A0L8RGS2 | 14.0258 prot_pool -> prot_A0A0L8RGS2 | cytoplasm | - | A0A0L8RGS2_SACEU | -
draw_prot_A0A0L8RGU6 | 55.1832 prot_pool -> prot_A0A0L8RGU6 | cytoplasm | - | A0A0L8RGU6_SACEU | -
draw_prot_A0A0L8RGV2 | 63.5181 prot_pool -> prot_A0A0L8RGV2 | cytoplasm | - | A0A0L8RGV2_SACEU | -
draw_prot_A0A0L8RGY3 | 38.4675 prot_pool -> prot_A0A0L8RGY3 | cytoplasm | - | A0A0L8RGY3_SACEU | -
draw_prot_A0A0L8RGY5 | 15.9005 prot_pool -> prot_A0A0L8RGY5 | cytoplasm | - | A0A0L8RGY5_SACEU | -
superoxide:superoxide oxidoreductase (No1) | 2 H+ + 2 superoxide + 2.7778e-09 prot_A0A0L8RGY5 -> hydrogen peroxide + oxygen | cytoplasm | - | A0A0L8RGY5_SACEU | -
superoxide:superoxide oxidoreductase (reversible) (No1) | hydrogen peroxide + oxygen + 2.7778e-09 prot_A0A0L8RGY5 -> 2 H+ + 2 superoxide | cytoplasm | - | A0A0L8RGY5_SACEU | -
draw_prot_A0A0L8RH04 | 62.8098 prot_pool -> prot_A0A0L8RH04 | cytoplasm | - | A0A0L8RH04_SACEU | -
draw_prot_A0A0L8RH29 | 114.544 prot_pool -> prot_A0A0L8RH29 | cytoplasm | - | A0A0L8RH29_SACEU | -
draw_prot_A0A0L8RH39 | 23.168 prot_pool -> prot_A0A0L8RH39 | cytoplasm | - | A0A0L8RH39_SACEU | -
draw_prot_A0A0L8RH87 | 129.992 prot_pool -> prot_A0A0L8RH87 | cytoplasm | - | A0A0L8RH87_SACEU | -
draw_prot_A0A0L8RHA0 | 46.0986 prot_pool -> prot_A0A0L8RHA0 | cytoplasm | - | A0A0L8RHA0_SACEU | -
draw_prot_A0A0L8RHA7 | 41.8674 prot_pool -> prot_A0A0L8RHA7 | cytoplasm | - | A0A0L8RHA7_SACEU | -
draw_prot_A0A0L8RHA8 | 29.4059 prot_pool -> prot_A0A0L8RHA8 | cytoplasm | - | A0A0L8RHA8_SACEU | -
draw_prot_A0A0L8RHC4 | 32.3286 prot_pool -> prot_A0A0L8RHC4 | cytoplasm | - | A0A0L8RHC4_SACEU | -
draw_prot_A0A0L8RHJ1 | 62.7081 prot_pool -> prot_A0A0L8RHJ1 | cytoplasm | - | A0A0L8RHJ1_SACEU | -
draw_prot_A0A0L8RHN1 | 40.351 prot_pool -> prot_A0A0L8RHN1 | cytoplasm | - | A0A0L8RHN1_SACEU | -
draw_prot_A0A0L8RHP0 | 56.8297 prot_pool -> prot_A0A0L8RHP0 | cytoplasm | - | A0A0L8RHP0_SACEU | -
draw_prot_A0A0L8RHQ7 | 81.8506 prot_pool -> prot_A0A0L8RHQ7 | cytoplasm | - | A0A0L8RHQ7_SACEU | -
draw_prot_A0A0L8RHR5 | 36.7515 prot_pool -> prot_A0A0L8RHR5 | cytoplasm | - | A0A0L8RHR5_SACEU | -
draw_prot_A0A0L8RHR8 | 54.7651 prot_pool -> prot_A0A0L8RHR8 | cytoplasm | - | A0A0L8RHR8_SACEU | -
draw_prot_A0A0L8RHT4 | 27.0949 prot_pool -> prot_A0A0L8RHT4 | cytoplasm | - | A0A0L8RHT4_SACEU | -
draw_prot_A0A0L8RHT8 | 49.2298 prot_pool -> prot_A0A0L8RHT8 | cytoplasm | - | A0A0L8RHT8_SACEU | -
draw_prot_A0A0L8RHU1 | 66.4196 prot_pool -> prot_A0A0L8RHU1 | cytoplasm | - | A0A0L8RHU1_SACEU | -
draw_prot_A0A0L8RHV4 | 18.4302 prot_pool -> prot_A0A0L8RHV4 | cytoplasm | - | A0A0L8RHV4_SACEU | -
draw_prot_A0A0L8RI30 | 45.9016 prot_pool -> prot_A0A0L8RI30 | cytoplasm | - | A0A0L8RI30_SACEU | -
draw_prot_A0A0L8RI31 | 76.5446 prot_pool -> prot_A0A0L8RI31 | cytoplasm | - | A0A0L8RI31_SACEU | -
draw_prot_A0A0L8RI34 | 75.2432 prot_pool -> prot_A0A0L8RI34 | cytoplasm | - | A0A0L8RI34_SACEU | -
draw_prot_A0A0L8RI77 | 80.6631 prot_pool -> prot_A0A0L8RI77 | cytoplasm | - | A0A0L8RI77_SACEU | -
draw_prot_A0A0L8RIA8 | 41.6785 prot_pool -> prot_A0A0L8RIA8 | cytoplasm | - | A0A0L8RIA8_SACEU | -
draw_prot_A0A0L8RIC9 | 14.9289 prot_pool -> prot_A0A0L8RIC9 | cytoplasm | - | A0A0L8RIC9_SACEU | -
draw_prot_A0A0L8RID4 | 21.2141 prot_pool -> prot_A0A0L8RID4 | cytoplasm | - | A0A0L8RID4_SACEU | -
draw_prot_A0A0L8RIF7 | 53.8697 prot_pool -> prot_A0A0L8RIF7 | cytoplasm | - | A0A0L8RIF7_SACEU | -
draw_prot_A0A0L8RII9 | 54.4016 prot_pool -> prot_A0A0L8RII9 | cytoplasm | - | A0A0L8RII9_SACEU | -
draw_prot_A0A0L8RIJ8 | 43.6125 prot_pool -> prot_A0A0L8RIJ8 | cytoplasm | - | A0A0L8RIJ8_SACEU | -
draw_prot_A0A0L8RIL6 | 42.0534 prot_pool -> prot_A0A0L8RIL6 | cytoplasm | - | A0A0L8RIL6_SACEU | -
draw_prot_A0A0L8RIP4 | 74.8694 prot_pool -> prot_A0A0L8RIP4 | cytoplasm | - | A0A0L8RIP4_SACEU | -
draw_prot_A0A0L8RIQ0 | 56.2192 prot_pool -> prot_A0A0L8RIQ0 | cytoplasm | - | A0A0L8RIQ0_SACEU | -
draw_prot_A0A0L8RIQ9 | 15.0349 prot_pool -> prot_A0A0L8RIQ9 | cytoplasm | - | A0A0L8RIQ9_SACEU | -
draw_prot_A0A0L8RIS5 | 104.513 prot_pool -> prot_A0A0L8RIS5 | cytoplasm | - | A0A0L8RIS5_SACEU | -
Calcium-transporting ATPase 2 (EC 3.6.3.8) (Golgi Ca(2+)-ATPase) (No1) | H2O [Golgi] + Ca(2+) [cytoplasm] + ATP [Golgi] + 7.8468e-07 prot_A0A0L8RIS5 [cytoplasm] -> H+ [Golgi] + phosphate [Golgi] + Ca(2+) [Golgi] + ADP [Golgi] | several | - | A0A0L8RIS5_SACEU | -
draw_prot_A0A0L8RIV5 | 32.7728 prot_pool -> prot_A0A0L8RIV5 | cytoplasm | - | A0A0L8RIV5_SACEU | -
draw_prot_A0A0L8RIV8 | 17.1893 prot_pool -> prot_A0A0L8RIV8 | cytoplasm | - | A0A0L8RIV8_SACEU | -
draw_prot_A0A0L8RIW7 | 40.9641 prot_pool -> prot_A0A0L8RIW7 | cytoplasm | - | A0A0L8RIW7_SACEU | -
draw_prot_A0A0L8RIX4 | 56.4184 prot_pool -> prot_A0A0L8RIX4 | cytoplasm | - | A0A0L8RIX4_SACEU | -
draw_prot_A0A0L8RJ21 | 57.6164 prot_pool -> prot_A0A0L8RJ21 | cytoplasm | - | A0A0L8RJ21_SACEU | -
draw_prot_A0A0L8RJ24 | 45.0769 prot_pool -> prot_A0A0L8RJ24 | cytoplasm | - | A0A0L8RJ24_SACEU | -
draw_prot_A0A0L8RJ26 | 22.4375 prot_pool -> prot_A0A0L8RJ26 | cytoplasm | - | A0A0L8RJ26_SACEU | -
draw_prot_A0A0L8RJ32 | 37.5136 prot_pool -> prot_A0A0L8RJ32 | cytoplasm | - | A0A0L8RJ32_SACEU | -
draw_prot_A0A0L8RJ42 | 46.3014 prot_pool -> prot_A0A0L8RJ42 | cytoplasm | - | A0A0L8RJ42_SACEU | -
draw_prot_A0A0L8RJ78 | 131.087 prot_pool -> prot_A0A0L8RJ78 | cytoplasm | - | A0A0L8RJ78_SACEU | -
Calcium-transporting ATPase 2 (EC 3.6.3.8) (Vacuolar Ca(2+)-ATPase) (No1) | H2O [vacuole] + Ca(2+) [cytoplasm] + ATP [vacuole] + 7.8468e-07 prot_A0A0L8RJ78 [cytoplasm] -> H+ [vacuole] + phosphate [vacuole] + Ca(2+) [vacuole] + ADP [vacuole] | several | - | A0A0L8RJ78_SACEU | -
draw_prot_A0A0L8RJ81 | 68.2091 prot_pool -> prot_A0A0L8RJ81 | cytoplasm | - | A0A0L8RJ81_SACEU | -
draw_prot_A0A0L8RJG9 | 85.6254 prot_pool -> prot_A0A0L8RJG9 | cytoplasm | - | A0A0L8RJG9_SACEU | -
draw_prot_A0A0L8RJJ7 | 17.0894 prot_pool -> prot_A0A0L8RJJ7 | cytoplasm | - | A0A0L8RJJ7_SACEU | -
draw_prot_A0A0L8RJL2 | 34.8554 prot_pool -> prot_A0A0L8RJL2 | cytoplasm | - | A0A0L8RJL2_SACEU | -
draw_prot_A0A0L8RJL9 | 55.8359 prot_pool -> prot_A0A0L8RJL9 | cytoplasm | - | A0A0L8RJL9_SACEU | -
draw_prot_A0A0L8RJM9 | 130.861 prot_pool -> prot_A0A0L8RJM9 | cytoplasm | - | A0A0L8RJM9_SACEU | -
draw_prot_A0A0L8RJN4 | 61.6938 prot_pool -> prot_A0A0L8RJN4 | cytoplasm | - | A0A0L8RJN4_SACEU | -
draw_prot_A0A0L8RJP2 | 35.8675 prot_pool -> prot_A0A0L8RJP2 | cytoplasm | - | A0A0L8RJP2_SACEU | -
draw_prot_A0A0L8RJQ0 | 101.338 prot_pool -> prot_A0A0L8RJQ0 | cytoplasm | - | A0A0L8RJQ0_SACEU | -
draw_prot_A0A0L8RJU4 | 53.7493 prot_pool -> prot_A0A0L8RJU4 | cytoplasm | - | A0A0L8RJU4_SACEU | -
draw_prot_A0A0L8RJU6 | 16.3475 prot_pool -> prot_A0A0L8RJU6 | cytoplasm | - | A0A0L8RJU6_SACEU | -
draw_prot_A0A0L8RJX1 | 46.763 prot_pool -> prot_A0A0L8RJX1 | cytoplasm | - | A0A0L8RJX1_SACEU | -
draw_prot_A0A0L8RJX3 | 28.9884 prot_pool -> prot_A0A0L8RJX3 | cytoplasm | - | A0A0L8RJX3_SACEU | -
draw_prot_A0A0L8RJY3 | 78.4081 prot_pool -> prot_A0A0L8RJY3 | cytoplasm | - | A0A0L8RJY3_SACEU | -
draw_prot_A0A0L8RJZ3 | 18.1296 prot_pool -> prot_A0A0L8RJZ3 | cytoplasm | - | A0A0L8RJZ3_SACEU | -
draw_prot_A0A0L8RK19 | 40.026 prot_pool -> prot_A0A0L8RK19 | cytoplasm | - | A0A0L8RK19_SACEU | -
draw_prot_A0A0L8RK24 | 43.8412 prot_pool -> prot_A0A0L8RK24 | cytoplasm | - | A0A0L8RK24_SACEU | -
draw_prot_A0A0L8RK38 | 217.073 prot_pool -> prot_A0A0L8RK38 | cytoplasm | - | A0A0L8RK38_SACEU | -
draw_prot_A0A0L8RK52 | 70.5169 prot_pool -> prot_A0A0L8RK52 | cytoplasm | - | A0A0L8RK52_SACEU | -
draw_prot_A0A0L8RK73 | 107.87 prot_pool -> prot_A0A0L8RK73 | cytoplasm | - | A0A0L8RK73_SACEU | -
draw_prot_A0A0L8RK84 | 12.6002 prot_pool -> prot_A0A0L8RK84 | cytoplasm | - | A0A0L8RK84_SACEU | -
draw_prot_A0A0L8RK88 | 52.6319 prot_pool -> prot_A0A0L8RK88 | cytoplasm | - | A0A0L8RK88_SACEU | -
draw_prot_A0A0L8RK90 | 108.254 prot_pool -> prot_A0A0L8RK90 | cytoplasm | - | A0A0L8RK90_SACEU | -
Manganese-transporting ATPase 1 (EC 3.6.3.-) (No1) | pmet_r_4181 [cytoplasm] + 3.9683e-06 prot_A0A0L8RK90 [cytoplasm] -> ADP [cytoplasm] + H+ [cytoplasm] + phosphate [cytoplasm] + Mn(2+) [endoplasmic reticulum] | several | - | A0A0L8RK90_SACEU | -
Manganese-transporting ATPase 1 (EC 3.6.3.-) (reversible) (arm) | ADP [cytoplasm] + H+ [cytoplasm] + phosphate [cytoplasm] + Mn(2+) [endoplasmic reticulum] -> pmet_r_4181_REV [cytoplasm] | several | - | A0A0L8RK90_SACEU or A0A0L8RKE4_SACEU | -
Manganese-transporting ATPase 1 (EC 3.6.3.-) (reversible) (No1) | 8.1699e-06 prot_A0A0L8RK90 + pmet_r_4181_REV -> ATP + H2O + Mn(2+) | cytoplasm | - | A0A0L8RK90_SACEU | -
Mn(2+) transport (reversible) | H+ [cytoplasm] + Mn(2+) [cytoplasm] -> H+ [extracellular] + Mn(2+) [extracellular] | several | - | A0A0L8RK29_SACEU or A0A0L8RN80_SACEU or A0A0L8RI56_SACEU or A0A0L8RFY0_SACEU or A0A0L8RMB0_SACEU or A0A0L8RL44_SACEU or A0A0L8RE62_SACEU or A0A0L8RPE7_SACEU or A0A0L8RE62_SACEU or A0A0L8RMK4_SACEU | -
Mn(2+) transport | H+ [extracellular] + Mn(2+) [extracellular] -> H+ [cytoplasm] + Mn(2+) [cytoplasm] | several | - | A0A0L8RK29_SACEU or A0A0L8RN80_SACEU or A0A0L8RI56_SACEU or A0A0L8RFY0_SACEU or A0A0L8RMB0_SACEU or A0A0L8RL44_SACEU or A0A0L8RE62_SACEU or A0A0L8RPE7_SACEU or A0A0L8RE62_SACEU or A0A0L8RMK4_SACEU | -
Manganese-transporting ATPase 1 (EC 3.6.3.-) (arm) | ATP + H2O + Mn(2+) -> pmet_r_4181 | cytoplasm | - | A0A0L8RK90_SACEU or A0A0L8RKE4_SACEU | -
Manganese-transporting ATPase 1 (EC 3.6.3.-) (No2) | pmet_r_4181 [cytoplasm] + 7.8468e-07 prot_A0A0L8RKE4 [cytoplasm] -> ADP [cytoplasm] + H+ [cytoplasm] + phosphate [cytoplasm] + Mn(2+) [endoplasmic reticulum] | several | - | A0A0L8RKE4_SACEU | -
Manganese-transporting ATPase 1 (EC 3.6.3.-) (reversible) (No2) | 2.8842e-07 prot_A0A0L8RKE4 + pmet_r_4181_REV -> ATP + H2O + Mn(2+) | cytoplasm | - | A0A0L8RKE4_SACEU | -
draw_prot_A0A0L8RK92 | 64.4223 prot_pool -> prot_A0A0L8RK92 | cytoplasm | - | A0A0L8RK92_SACEU | -
draw_prot_A0A0L8RK99 | 32.4308 prot_pool -> prot_A0A0L8RK99 | cytoplasm | - | A0A0L8RK99_SACEU | -
draw_prot_A0A0L8RKD8 | 59.6258 prot_pool -> prot_A0A0L8RKD8 | cytoplasm | - | A0A0L8RKD8_SACEU | -
draw_prot_A0A0L8RKD9 | 27.3728 prot_pool -> prot_A0A0L8RKD9 | cytoplasm | - | A0A0L8RKD9_SACEU | -
draw_prot_A0A0L8RKE4 | 135.358 prot_pool -> prot_A0A0L8RKE4 | cytoplasm | - | A0A0L8RKE4_SACEU | -
draw_prot_A0A0L8RKF8 | 30.7031 prot_pool -> prot_A0A0L8RKF8 | cytoplasm | - | A0A0L8RKF8_SACEU | -
draw_prot_A0A0L8RKF9 | 29.0919 prot_pool -> prot_A0A0L8RKF9 | cytoplasm | - | A0A0L8RKF9_SACEU | -
draw_prot_A0A0L8RKL0 | 48.9798 prot_pool -> prot_A0A0L8RKL0 | cytoplasm | - | A0A0L8RKL0_SACEU | -
draw_prot_A0A0L8RKP0 | 99.389 prot_pool -> prot_A0A0L8RKP0 | cytoplasm | - | A0A0L8RKP0_SACEU | -
draw_prot_A0A0L8RKS6 | 64.4592 prot_pool -> prot_A0A0L8RKS6 | cytoplasm | - | A0A0L8RKS6_SACEU | -
draw_prot_A0A0L8RKT7 | 42.2868 prot_pool -> prot_A0A0L8RKT7 | cytoplasm | - | A0A0L8RKT7_SACEU | -
draw_prot_A0A0L8RKX5 | 53.9683 prot_pool -> prot_A0A0L8RKX5 | cytoplasm | - | A0A0L8RKX5_SACEU | -
draw_prot_A0A0L8RKX9 | 23.9464 prot_pool -> prot_A0A0L8RKX9 | cytoplasm | - | A0A0L8RKX9_SACEU | -
5-formethyltetrahydrofolate cyclo-ligase (No1) | 5-formyltetrahydrofolic acid [mitochondrion] + ATP [mitochondrion] + 1.7042e-05 prot_A0A0L8RKX9 [cytoplasm] -> 5,10-methenyl-THF [mitochondrion] + ADP [mitochondrion] + phosphate [mitochondrion] | several | - | A0A0L8RKX9_SACEU | -
5-formyltetrahydrofolate:10-formyltetrahydrofolate isomerase (No1) | 5-formyltetrahydrofolic acid + ATP + H2O + 1.7042e-05 prot_A0A0L8RKX9 -> 10-formyl-THF + ADP + H+ + phosphate | cytoplasm | - | A0A0L8RKX9_SACEU | -
L-tyrosine N-formyltransferase | 10-formyl-THF + L-tyrosine -> H+ + N-formyl-L-tyrosine + THF | cytoplasm | - | A0A0L8RP73_SACEU | -
glycinamide ribotide transformylase | 10-formyl-THF + 5-phospho-ribosyl-glycineamide -> 5'-phosphoribosyl-N-formylglycineamide + H+ + THF | cytoplasm | 2.1.2.2 | A0A0L8RP26_SACEU or A0A0L8RIP2_SACEU | -
draw_prot_A0A0L8RKZ4 | 53.7944 prot_pool -> prot_A0A0L8RKZ4 | cytoplasm | - | A0A0L8RKZ4_SACEU | -
draw_prot_A0A0L8RL11 | 39.0329 prot_pool -> prot_A0A0L8RL11 | cytoplasm | - | A0A0L8RL11_SACEU | -
draw_prot_A0A0L8RL32 | 41.1744 prot_pool -> prot_A0A0L8RL32 | cytoplasm | - | A0A0L8RL32_SACEU | -
draw_prot_A0A0L8RL34 | 53.704 prot_pool -> prot_A0A0L8RL34 | cytoplasm | - | A0A0L8RL34_SACEU | -
draw_prot_A0A0L8RL55 | 64.2 prot_pool -> prot_A0A0L8RL55 | cytoplasm | - | A0A0L8RL55_SACEU | -
draw_prot_A0A0L8RL65 | 17.2056 prot_pool -> prot_A0A0L8RL65 | cytoplasm | - | A0A0L8RL65_SACEU | -
draw_prot_A0A0L8RL68 | 124.439 prot_pool -> prot_A0A0L8RL68 | cytoplasm | - | A0A0L8RL68_SACEU | -
draw_prot_A0A0L8RL86 | 23.4479 prot_pool -> prot_A0A0L8RL86 | cytoplasm | - | A0A0L8RL86_SACEU | -
draw_prot_A0A0L8RL88 | 39.3122 prot_pool -> prot_A0A0L8RL88 | cytoplasm | - | A0A0L8RL88_SACEU | -
draw_prot_A0A0L8RL89 | 178.591 prot_pool -> prot_A0A0L8RL89 | cytoplasm | - | A0A0L8RL89_SACEU | -
phosphatidylethanolamine (1-16:0, 2-16:1) transport, Golgi membrane-ER membrane (No1) | pmet_r_3821 [Golgi membrane] + 1.0288e-10 prot_A0A0L8RL89 [cytoplasm] -> phosphatidylethanolamine (1-16:0, 2-16:1) [endoplasmic reticulum membrane] | several | - | A0A0L8RL89_SACEU | -
phosphatidylethanolamine (1-16:0, 2-16:1) [endoplasmic reticulum membrane] SLIME rxn | phosphatidylethanolamine (1-16:0, 2-16:1) [endoplasmic reticulum membrane] -> 0.689954 phosphatidylethanolamine backbone [endoplasmic reticulum membrane] + 0.256429 C16:0 chain [cytoplasm] + 0.254413 C16:1 chain [cytoplasm] | several | - | - | -
phosphatidylethanolamine transport, ER membrane-cytoplasm | phosphatidylethanolamine backbone [endoplasmic reticulum membrane] -> phosphatidylethanolamine backbone [cytoplasm] | several | - | - | -
phosphatidylethanolamine transport, ER membrane-cytoplasm (reversible) | phosphatidylethanolamine backbone [cytoplasm] -> phosphatidylethanolamine backbone [endoplasmic reticulum membrane] | several | - | - | -
phosphatidylethanolamine (1-16:0, 2-16:1) transport, ER membrane-lipid particle | phosphatidylethanolamine (1-16:0, 2-16:1) [endoplasmic reticulum membrane] -> phosphatidylethanolamine (1-16:0, 2-16:1) [lipid particle] | several | - | - | -
phosphatidylethanolamine (1-16:0, 2-16:1) transport, ER membrane-lipid particle (reversible) | phosphatidylethanolamine (1-16:0, 2-16:1) [lipid particle] -> phosphatidylethanolamine (1-16:0, 2-16:1) [endoplasmic reticulum membrane] | several | - | - | -
phosphatidylethanolamine (1-16:0, 2-16:1) transport, mitochondrial membrane-ER membrane (reversible) | phosphatidylethanolamine (1-16:0, 2-16:1) [endoplasmic reticulum membrane] -> phosphatidylethanolamine (1-16:0, 2-16:1) [mitochondrial membrane] | several | - | - | -
phosphatidylethanolamine (1-16:0, 2-16:1) transport, mitochondrial membrane-ER membrane | phosphatidylethanolamine (1-16:0, 2-16:1) [mitochondrial membrane] -> phosphatidylethanolamine (1-16:0, 2-16:1) [endoplasmic reticulum membrane] | several | - | - | -
phosphatidylethanolamine (1-16:0, 2-16:1) transport, vacuolar membrane-ER membrane (reversible) | phosphatidylethanolamine (1-16:0, 2-16:1) [endoplasmic reticulum membrane] -> phosphatidylethanolamine (1-16:0, 2-16:1) [vacuolar membrane] | several | - | - | -
phosphatidylethanolamine (1-16:0, 2-16:1) transport, vacuolar membrane-ER membrane | phosphatidylethanolamine (1-16:0, 2-16:1) [vacuolar membrane] -> phosphatidylethanolamine (1-16:0, 2-16:1) [endoplasmic reticulum membrane] | several | - | - | -
phosphatidylethanolamine (1-16:0, 2-16:1) transport, ER membrane-cell envelope (arm) | phosphatidylethanolamine (1-16:0, 2-16:1) -> pmet_r_3885 | endoplasmic reticulum membrane | - | A0A0L8RL89_SACEU or A0A0L8RNC1_SACEU or A0A0L8RPX7_SACEU | -
phosphatidylethanolamine (1-16:0, 2-16:1) transport, ER membrane-cell envelope (No1) | 1.0288e-10 prot_A0A0L8RL89 [cytoplasm] + pmet_r_3885 [endoplasmic reticulum membrane] -> phosphatidylethanolamine (1-16:0, 2-16:1) [cell envelope] | several | - | A0A0L8RL89_SACEU | -
phosphatidylethanolamine (1-16:0, 2-16:1) transport, ER membrane-cell envelope (reversible) (arm) | phosphatidylethanolamine (1-16:0, 2-16:1) -> pmet_r_3885_REV | cell envelope | - | A0A0L8RL89_SACEU or A0A0L8RNC1_SACEU or A0A0L8RPX7_SACEU | -
phosphatidylethanolamine (1-16:0, 2-16:1) transport, ER membrane-cell envelope (reversible) (No1) | 1.0288e-10 prot_A0A0L8RL89 [cytoplasm] + pmet_r_3885_REV [cell envelope] -> phosphatidylethanolamine (1-16:0, 2-16:1) [endoplasmic reticulum membrane] | several | - | A0A0L8RL89_SACEU | -
phosphatidylethanolamine (1-16:0, 2-16:1) transport, Golgi membrane-ER membrane (reversible) (arm) | phosphatidylethanolamine (1-16:0, 2-16:1) -> pmet_r_3821_REV | endoplasmic reticulum membrane | - | A0A0L8RL89_SACEU or A0A0L8RNC1_SACEU or A0A0L8RPX7_SACEU | -
phosphatidylethanolamine (1-16:0, 2-16:1) transport, Golgi membrane-ER membrane (reversible) (No1) | 1.0288e-10 prot_A0A0L8RL89 [cytoplasm] + pmet_r_3821_REV [endoplasmic reticulum membrane] -> phosphatidylethanolamine (1-16:0, 2-16:1) [Golgi membrane] | several | - | A0A0L8RL89_SACEU | -
phosphatidylethanolamine (1-16:0, 2-16:1) transport, Golgi membrane-ER membrane (arm) | phosphatidylethanolamine (1-16:0, 2-16:1) -> pmet_r_3821 | Golgi membrane | - | A0A0L8RL89_SACEU or A0A0L8RNC1_SACEU or A0A0L8RPX7_SACEU | -
phosphatidylethanolamine (1-16:0, 2-16:1) transport, Golgi membrane-ER membrane (No2) | pmet_r_3821 [Golgi membrane] + 1.0288e-10 prot_A0A0L8RNC1 [cytoplasm] -> phosphatidylethanolamine (1-16:0, 2-16:1) [endoplasmic reticulum membrane] | several | - | A0A0L8RNC1_SACEU | -
phosphatidylethanolamine (1-16:0, 2-16:1) transport, Golgi membrane-ER membrane (No3) | pmet_r_3821 [Golgi membrane] + 1.0288e-10 prot_A0A0L8RPX7 [cytoplasm] -> phosphatidylethanolamine (1-16:0, 2-16:1) [endoplasmic reticulum membrane] | several | - | A0A0L8RPX7_SACEU | -
phosphatidylethanolamine (1-16:0, 2-16:1) transport, Golgi membrane-ER membrane (reversible) (No2) | 1.0288e-10 prot_A0A0L8RNC1 [cytoplasm] + pmet_r_3821_REV [endoplasmic reticulum membrane] -> phosphatidylethanolamine (1-16:0, 2-16:1) [Golgi membrane] | several | - | A0A0L8RNC1_SACEU | -
phosphatidylethanolamine (1-16:0, 2-16:1) transport, Golgi membrane-ER membrane (reversible) (No3) | 1.0288e-10 prot_A0A0L8RPX7 [cytoplasm] + pmet_r_3821_REV [endoplasmic reticulum membrane] -> phosphatidylethanolamine (1-16:0, 2-16:1) [Golgi membrane] | several | - | A0A0L8RPX7_SACEU | -
phosphatidylethanolamine (1-16:0, 2-16:1) transport, ER membrane-cell envelope (reversible) (No2) | 1.0288e-10 prot_A0A0L8RNC1 [cytoplasm] + pmet_r_3885_REV [cell envelope] -> phosphatidylethanolamine (1-16:0, 2-16:1) [endoplasmic reticulum membrane] | several | - | A0A0L8RNC1_SACEU | -
phosphatidylethanolamine (1-16:0, 2-16:1) transport, ER membrane-cell envelope (reversible) (No3) | 1.0288e-10 prot_A0A0L8RPX7 [cytoplasm] + pmet_r_3885_REV [cell envelope] -> phosphatidylethanolamine (1-16:0, 2-16:1) [endoplasmic reticulum membrane] | several | - | A0A0L8RPX7_SACEU | -
phosphatidylethanolamine (1-16:0, 2-16:1) transport, ER membrane-cell envelope (No2) | 1.0288e-10 prot_A0A0L8RNC1 [cytoplasm] + pmet_r_3885 [endoplasmic reticulum membrane] -> phosphatidylethanolamine (1-16:0, 2-16:1) [cell envelope] | several | - | A0A0L8RNC1_SACEU | -
phosphatidylethanolamine (1-16:0, 2-16:1) transport, ER membrane-cell envelope (No3) | 1.0288e-10 prot_A0A0L8RPX7 [cytoplasm] + pmet_r_3885 [endoplasmic reticulum membrane] -> phosphatidylethanolamine (1-16:0, 2-16:1) [cell envelope] | several | - | A0A0L8RPX7_SACEU | -
phosphatidylethanolamine (1-16:1, 2-16:1) transport, Golgi membrane-ER membrane (No1) | 1.0288e-10 prot_A0A0L8RL89 [cytoplasm] + pmet_r_3822 [Golgi membrane] -> phosphatidylethanolamine (1-16:1, 2-16:1) [endoplasmic reticulum membrane] | several | - | A0A0L8RL89_SACEU | -
phosphatidylethanolamine (1-16:1, 2-16:1) [endoplasmic reticulum membrane] SLIME rxn | phosphatidylethanolamine (1-16:1, 2-16:1) [endoplasmic reticulum membrane] -> 0.687939 phosphatidylethanolamine backbone [endoplasmic reticulum membrane] + 0.508826 C16:1 chain [cytoplasm] | several | - | - | -
phosphatidylethanolamine (1-16:1, 2-16:1) transport, ER membrane-lipid particle | phosphatidylethanolamine (1-16:1, 2-16:1) [endoplasmic reticulum membrane] -> phosphatidylethanolamine (1-16:1, 2-16:1) [lipid particle] | several | - | - | -